4-amino-4-deoxy-alpha-L-arabinose undecaprenyl phosphate biosynthesis in Salmonella enterica subsp. enterica serovar Poona

Class: Glycolipid biosynthesis. Proteins placed by automatic annotation (unreviewed entries).

Sub-pathway: 4-amino-4-deoxy-alpha-L-arabinose undecaprenyl phosphate from UDP-4-deoxy-4-formamido-beta-L-arabinose and undecaprenyl phosphate
Step 1 of 2: undecaprenyl-phosphate 4-deoxy-4-formamido-L-arabinose transferase (EC 2.4.2.53). Genes: arnC (C9F07_26505, A0A4Z0L1V3)
  UDP-4-deoxy-4-formamido-beta-L-arabinose + di-trans,octa-cis-undecaprenyl phosphate = 4-deoxy-4-formamido-alpha-L-arabinopyranosyl di-trans,octa-cis-undecaprenyl phosphate + UDP [RHEA:27722]
